Arginine and proline metabolism - Rodentibacter abscessus
KEGG pathway rabs00330
Organism: Rodentibacter abscessus (Prokaryotes > Bacteria > other Gammaproteobacteria > Rodentibacter)
Genes are placed on KEGG's reference pathway by orthology. The organism may not use every step.
Only part of this genome's gene assignments is listed here.
Class: Metabolism > Amino acid metabolism

## Proline biosynthesis, glutamate => proline (module M00015, complete in this genome)
(1) L-Glutamate => L-Glutamyl 5-phosphate. ATP + L-Glutamate <=> ADP + L-Glutamyl 5-phosphate (R00239, EC 2.7.2.11). Catalysed by glutamate 5-kinase: proB (THUN1654_13120).
(2) L-Glutamyl 5-phosphate => L-Glutamate 5-semialdehyde. L-Glutamate 5-semialdehyde + Orthophosphate + NADP+ <=> L-Glutamyl 5-phosphate + NADPH + H+ (R03313, EC 1.2.1.41). Catalysed by glutamate-5-semialdehyde dehydrogenase: proA (THUN1654_10230).
(3) L-Glutamate 5-semialdehyde <=> (S)-1-Pyrroline-5-carboxylate. L-Glutamate 5-semialdehyde <=> (S)-1-Pyrroline-5-carboxylate + H2O (R03314). Non-enzymatic.
(4) (S)-1-Pyrroline-5-carboxylate <=> L-Proline. L-Proline + NADP+ <=> (S)-1-Pyrroline-5-carboxylate + NADPH + H+ (R01251, EC 1.5.1.2). Catalysed by pyrroline-5-carboxylate reductase: proC (THUN1654_19730).

## Proline degradation, proline => glutamate (module M00970, complete in this genome)
(1) L-Proline => (S)-1-Pyrroline-5-carboxylate. L-Proline + Quinone <=> (S)-1-Pyrroline-5-carboxylate + Hydroquinone (R01253, EC 1.5.5.2). Catalysed by RHH-type transcriptional regulator, proline utilization regulon repressor / proline dehydrogenase / delta 1-pyrroline-5-carboxylate dehydrogenase: putA (THUN1654_03320).
(2) (S)-1-Pyrroline-5-carboxylate <=> L-Glutamate 5-semialdehyde. L-Glutamate 5-semialdehyde <=> (S)-1-Pyrroline-5-carboxylate + H2O (R03314). Non-enzymatic.
(3) L-Glutamate 5-semialdehyde => L-Glutamate. L-Glutamate 5-semialdehyde + NADP+ + H2O <=> L-Glutamate + NADPH + H+ (R13148, EC 1.2.1.88). Catalysed by RHH-type transcriptional regulator, proline utilization regulon repressor / proline dehydrogenase / delta 1-pyrroline-5-carboxylate dehydrogenase: putA.

## Further reactions
(S)-1-Pyrroline-5-carboxylate <=> L-Proline. L-Proline + NAD+ <=> (S)-1-Pyrroline-5-carboxylate + NADH + H+ (R01248, EC 1.5.1.2). Catalysed by pyrroline-5-carboxylate reductase: proC.
L-Ornithine => Putrescine. L-Ornithine <=> Putrescine + CO2 (R00670, EC 4.1.1.17). Catalysed by ornithine decarboxylase: speF (THUN1654_15160).
L-Glutamate 5-semialdehyde => L-Glutamate. L-Glutamate 5-semialdehyde + NAD+ + H2O <=> L-Glutamate + NADH + H+ (R00245, EC 1.2.1.88). Catalysed by RHH-type transcriptional regulator, proline utilization regulon repressor / proline dehydrogenase / delta 1-pyrroline-5-carboxylate dehydrogenase: putA.
(S)-1-Pyrroline-5-carboxylate => L-Glutamate. (S)-1-Pyrroline-5-carboxylate + NAD+ + 2 H2O <=> L-Glutamate + NADH + H+ (R00707, EC 1.2.1.88). Catalysed by RHH-type transcriptional regulator, proline utilization regulon repressor / proline dehydrogenase / delta 1-pyrroline-5-carboxylate dehydrogenase: putA.
L-1-Pyrroline-3-hydroxy-5-carboxylate => Hydroxyproline. Hydroxyproline + NAD+ <=> L-1-Pyrroline-3-hydroxy-5-carboxylate + NADH + H+ (R03291, EC 1.5.1.2). Catalysed by pyrroline-5-carboxylate reductase: proC.
L-1-Pyrroline-3-hydroxy-5-carboxylate => Hydroxyproline. Hydroxyproline + NADP+ <=> L-1-Pyrroline-3-hydroxy-5-carboxylate + NADPH + H+ (R03293, EC 1.5.1.2). Catalysed by pyrroline-5-carboxylate reductase: proC.
L-4-Hydroxyglutamate semialdehyde => L-erythro-4-Hydroxyglutamate. L-erythro-4-Hydroxyglutamate + NADH + H+ <=> L-4-Hydroxyglutamate semialdehyde + NAD+ + H2O (R05051, EC 1.2.1.88). Catalysed by RHH-type transcriptional regulator, proline utilization regulon repressor / proline dehydrogenase / delta 1-pyrroline-5-carboxylate dehydrogenase: putA.
L-1-Pyrroline-3-hydroxy-5-carboxylate => L-erythro-4-Hydroxyglutamate. L-1-Pyrroline-3-hydroxy-5-carboxylate + NAD+ + 2 H2O <=> L-erythro-4-Hydroxyglutamate + NADH + H+ (R04444, EC 1.2.1.88). Catalysed by RHH-type transcriptional regulator, proline utilization regulon repressor / proline dehydrogenase / delta 1-pyrroline-5-carboxylate dehydrogenase: putA.
L-1-Pyrroline-3-hydroxy-5-carboxylate => L-erythro-4-Hydroxyglutamate. L-1-Pyrroline-3-hydroxy-5-carboxylate + NADP+ + 2 H2O <=> L-erythro-4-Hydroxyglutamate + NADPH + H+ (R04445, EC 1.2.1.88). Catalysed by RHH-type transcriptional regulator, proline utilization regulon repressor / proline dehydrogenase / delta 1-pyrroline-5-carboxylate dehydrogenase: putA.

## Modules complete in this genome
Proline biosynthesis, glutamate => proline (M00015)
Proline degradation, proline => glutamate (M00970)
